Propanoyl-CoA degradation in Loktanella atrilutea

Class: Metabolic intermediate metabolism. Proteins placed by automatic annotation (unreviewed entries).

Sub-pathway: succinyl-CoA from propanoyl-CoA
Step 1 of 3: propionyl-CoA carboxylase (EC 6.4.1.3). Genes: SAMN05444339_10648 (A0A1M5BKM7)
  propanoyl-CoA + hydrogencarbonate + ATP = (S)-methylmalonyl-CoA + ADP + phosphate + H(+) [RHEA:23720]
